Propanoate degradation in Azospirillum griseum

Class: Organic acid metabolism. Proteins placed by automatic annotation (unreviewed entries).

Member: aconitate hydratase (EC 4.2.1.3); 2-methylisocitrate dehydratase (EC 4.2.1.99). Genes: acnB (EJ903_17670, A0A431VEI5)
  citrate = D-threo-isocitrate [RHEA:10336]
  (2S,3R)-3-hydroxybutane-1,2,3-tricarboxylate = 2-methyl-cis-aconitate + H2O [RHEA:17941]
